Spermidine biosynthesis in Ottowia oryzae

Class: Amine and polyamine biosynthesis. Proteins placed by automatic annotation (unreviewed entries).

Sub-pathway: spermidine from putrescine
Step 1 of 1: spermidine synthase (EC 2.5.1.16). Genes: speE (C6570_03565, A0A2S0MJT3)
  S-adenosyl 3-(methylsulfanyl)propylamine + putrescine = S-methyl-5'-thioadenosine + spermidine + H(+) [RHEA:12721]
